Organism: Henningerozyma blattae CBS 6284. Proteins placed by automatic annotation (unreviewed entries).

Sub-pathway: AMP from adenine
Step 1 of 1: adenine phosphoribosyltransferase (EC 2.4.2.7). Genes: TBLA0E03020 (TBLA_0E03020, I2H4Q4)
  AMP + diphosphate = 5-phospho-alpha-D-ribose 1-diphosphate + adenine [RHEA:16609]

Sub-pathway: AMP from adenosine
Step 1 of 1: adenosine kinase (EC 2.7.1.20). Genes: TBLA0J00320 (TBLA_0J00320, I2H9I0)
  adenosine + ATP = AMP + ADP + H(+) [RHEA:20824]

Pathway: AMP biosynthesis via salvage pathway (purine metabolism) in Henningerozyma blattae CBS 6284.
